L-lysine biosynthesis via DAP pathway in Carnobacterium viridans

Class: Amino-acid biosynthesis. Proteins placed by automatic annotation (unreviewed entries).

Sub-pathway: (S)-tetrahydrodipicolinate from L-aspartate
Step 1 of 4: aspartate kinase (EC 2.7.2.4). Genes: SAMN04487752_1097 (A0A1H0YR82)
  L-aspartate + ATP = 4-phospho-L-aspartate + ADP [RHEA:23776]
Step 2 of 4: aspartate-semialdehyde dehydrogenase (EC 1.2.1.11). Genes: asd (SAMN04487752_0415, A0A1H0XR94)
  L-aspartate 4-semialdehyde + phosphate + NADP(+) = 4-phospho-L-aspartate + NADPH + H(+) [RHEA:24284]
Step 3 of 4: 4-hydroxy-tetrahydrodipicolinate synthase (EC 4.3.3.7). Genes: dapA (SAMN04487752_0416, A0A1H0XRL1)
  L-aspartate 4-semialdehyde + pyruvate = (2S,4S)-4-hydroxy-2,3,4,5-tetrahydrodipicolinate + H2O + H(+) [RHEA:34171]
Step 4 of 4: 4-hydroxy-tetrahydrodipicolinate reductase (EC 1.17.1.8). Genes: dapB (SAMN04487752_0507, A0A1H0XVI4)
  (S)-2,3,4,5-tetrahydrodipicolinate + NAD(+) + H2O = (2S,4S)-4-hydroxy-2,3,4,5-tetrahydrodipicolinate + NADH + H(+) [RHEA:35323]
  (S)-2,3,4,5-tetrahydrodipicolinate + NADP(+) + H2O = (2S,4S)-4-hydroxy-2,3,4,5-tetrahydrodipicolinate + NADPH + H(+) [RHEA:35331]

Sub-pathway: DL-2,6-diaminopimelate from (S)-tetrahydrodipicolinate
Step 1 of 1: diaminopimelate dehydrogenase (EC 1.4.1.16). Genes: SAMN04487752_0688 (A0A1H0Y4B2)
  meso-2,6-diaminopimelate + NADP(+) + H2O = (S)-2-amino-6-oxoheptanedioate + NH4(+) + NADPH + H(+) [RHEA:13561]

Sub-pathway: LL-2,6-diaminopimelate from (S)-tetrahydrodipicolinate (acetylase route)
Step 1 of 3: tetrahydrodipicolinate N-acetyltransferase (EC 2.3.1.89). Genes: dapH (SAMN04487752_2449, A0A1H1B6E8)
  (S)-2,3,4,5-tetrahydrodipicolinate + acetyl-CoA + H2O = L-2-acetamido-6-oxoheptanedioate + CoA [RHEA:13085]
Step 3 of 3: N-acetyldiaminopimelate deacetylase (EC 3.5.1.47). Genes: SAMN04487752_2450 (A0A1H1B6F5)
  N-acetyl-(2S,6S)-2,6-diaminopimelate + H2O = (2S,6S)-2,6-diaminopimelate + acetate [RHEA:20405]

Sub-pathway: DL-2,6-diaminopimelate from LL-2,6-diaminopimelate
Step 1 of 1: diaminopimelate epimerase (EC 5.1.1.7). Genes: dapF (SAMN04487752_2636, A0A1H1BL68)
  (2S,6S)-2,6-diaminopimelate = meso-2,6-diaminopimelate [RHEA:15393]

Sub-pathway: L-lysine from DL-2,6-diaminopimelate
Step 1 of 1: diaminopimelate decarboxylase (EC 4.1.1.20). Genes: lysA (SAMN04487752_0487, A0A1H0XUG8)
  meso-2,6-diaminopimelate + H(+) = L-lysine + CO2 [RHEA:15101]
